Organism: Marchantia polymorpha
Source: MapMan bin assignment (MapMan store resource 538)

Genes assigned to this bin (1):
- mapoly0101s0017

MapMan bin: DNA damage response > base excision repair (BER) > apurinic/apyrimidinic (AP) endonuclease activities > AP-endonuclease (APE1)
Identifier: 14.5.10.1
Parent bin: DNA damage response > base excision repair (BER) > apurinic/apyrimidinic (AP) endonuclease activities
